Exchange and demand reactions in Candidatus Pseudothioglobus singularis PS1
Subsystem of KBase model GCF_001281385.1, a genome-scale metabolic model of Candidatus Pseudothioglobus singularis PS1. It holds 62 reactions.

Boundary reactions, extracellular space, leaves the system: CO2; Gly-Gln; Succinate; Fumarate; Gly-Tyr; Gly-Phe; Menaquinone 8; Amylotriose; ala-L-asp-L; Glycerol-3-phosphate; Gly-Cys; BET; ala-L-glu-L; Gly-Leu; L-Lysine; L-Aspartate; L-Isoleucine; gly-glu-L; met-L-ala-L; XAN; Maltose; 2-Demethylmenaquinol 8; Ala-His; Gly-Met; Taurine; L-Leucine; Cys-Gly; Spermidine; Maltohexaose; ala-L-Thr-L; Menaquinol 8; Ala-Gln; L-Valine; gly-pro-L; L-alanylglycine; Ala-Leu; gly-asn-L; L-Glutamate; gly-asp-L; PPi; Putrescine; L-Proline; 2-Demethylmenaquinone 8.
Boundary reactions, extracellular space, both ways: Co2+; Zn2+; Mg; Cl-; Mn2+; fe3; D-Glucose; NH3; Na+; Phosphate; Ca2+; K+; O2; H+; H2O; Sulfate; Cu2+.
Boundary reactions, cytosol, leaves the system: S-Adenosyl-4-methylthio-2-oxobutanoate; Biomass.